A KEGG organism pathway
Organism: Cebus imitator (Panamanian white-faced capuchin) (Eukaryotes > Animals > Mammals > Primates)
Projected from a reference pathway through KEGG orthologs, so not all of it need apply to this organism.

Reaction sequence 1:
1. Lactosylceramide => Globotriaosylceramide. UDP-D-galactose + Lactosylceramide <=> UDP + Globotriaosylceramide (R05960, EC 2.4.1.228). Catalysed by lactosylceramide 4-alpha-galactosyltransferase: A4GALT (108297983).
2. Globotriaosylceramide => Globoside. UDP-N-acetyl-D-galactosamine + Globotriaosylceramide <=> UDP + Globoside (R05962, EC 2.4.1.79). Catalysed by galactosylgalactosylglucosylceramide beta-D-acetylgalactosaminyltransferase: B3GALNT1 (108310326).

Further reactions:
* Lactosylceramide => iGb3-Cer. UDP-D-galactose + Lactosylceramide <=> UDP + iGb3-Cer (R11320, EC 2.4.1.87). Catalysed by alpha-1,3-galactosyltransferase 2: A3GALT2 (108303978).
* iGb3-Cer => iGb4-Cer. UDP-N-acetyl-D-galactosamine + iGb3-Cer <=> UDP + iGb4-Cer (R11321, EC 2.4.1.79). Catalysed by galactosylgalactosylglucosylceramide beta-D-acetylgalactosaminyltransferase: B3GALNT1.
* iGb4-Cer => (Gal)2 (GalNAc)2 (Glc)1 (Cer)1. UDP-N-acetyl-D-galactosamine + iGb4-Cer <=> UDP + G02977 (R11322, EC 2.4.1.88). Catalysed by globoside alpha-N-acetylgalactosaminyltransferase: GBGT1 (108295417).
* Globotriaosylceramide => Lactosylceramide. H2O + Globotriaosylceramide <=> D-Galactose + Lactosylceramide (R05961, EC 3.2.1.22). Catalysed by alpha-galactosidase: GLA (108287436).
* Globoside => Globotriaosylceramide. H2O + Globoside <=> N-Acetyl-D-galactosamine + Globotriaosylceramide (R05963, EC 3.2.1.52). Catalysed by hexosaminidase: HEXB (108303712), HEXA (108317524).
* Globoside => Galactosylgloboside. UDP-D-galactose + Globoside <=> UDP + Galactosylgloboside (R05964, EC 2.4.1.-). Catalysed by beta-1,3-galactosyltransferase 5: B3GALT5 (108302593).
* (Gal)4 (GalNAc)1 (Glc)1 (GlcNAc)1 (Cer)1 => (Gal)4 (GalNAc)1 (Glc)1 (GlcNAc)1 (LFuc)1 (Cer)1. GDP-L-fucose + G00103 <=> GDP + G00104 (R05904, EC 2.4.1.152). Catalysed by 4-galactosyl-N-acetylglucosaminide 3-alpha-L-fucosyltransferase: FUT9 (108311475).
* Galactosylgloboside => Monosialylgalactosylgloboside. CMP-N-acetylneuraminate + Galactosylgloboside <=> CMP + Monosialylgalactosylgloboside (R05967, EC 2.4.3.2). Catalysed by beta-galactoside alpha-2,3-sialyltransferase (sialyltransferase 4A): ST3GAL1 (108283561); beta-galactoside alpha-2,3-sialyltransferase (sialyltransferase 4B): ST3GAL2 (108294382).
* Monosialylgalactosylgloboside => V3(NeuAc)2-Gb5Cer. Monosialylgalactosylgloboside + CMP-N-acetylneuraminate <=> V3(NeuAc)2-Gb5Cer + CMP (R13175, EC 2.4.3.8). Catalysed by alpha-N-acetylneuraminate alpha-2,8-sialyltransferase (sialyltransferase 8A): ST8SIA1 (108300261).
* Galactosylgloboside => Globo-H. GDP-L-fucose + Galactosylgloboside <=> GDP + Globo-H (R05968, EC 2.4.1.69). Catalysed by galactoside 2-L-fucosyltransferase 1/2: FUT2 (108283885), FUT1 (108283894).
* Globo-H => Globo-A. Globo-H + UDP-N-acetyl-D-galactosamine <=> Globo-A + UDP (R13171, EC 2.4.1.40). Catalysed by histo-blood group ABO system transferase: ABO (108298719), 108299003.
* Globo-H => Globo-B. Globo-H + UDP-D-galactose <=> Globo-B + UDP (R13172, EC 2.4.1.37). Catalysed by histo-blood group ABO system transferase: ABO, 108299003.
* Globoside => Forssman antigen. UDP-N-acetyl-D-galactosamine + Globoside <=> UDP + Forssman antigen (R05965, EC 2.4.1.88). Catalysed by globoside alpha-N-acetylgalactosaminyltransferase: GBGT1.
* Forssman antigen => Globoside. H2O + Forssman antigen <=> N-Acetyl-D-galactosamine + Globoside (R05966, EC 3.2.1.49). Catalysed by alpha-N-acetylgalactosaminidase: NAGA (108290476).
* Globoside => IV4-alpha-Gal-Gb4Cer. UDP-D-galactose + Globoside <=> UDP + IV4-alpha-Gal-Gb4Cer (R11376, EC 2.4.1.228). Catalysed by lactosylceramide 4-alpha-galactosyltransferase: A4GALT.
* IV4-alpha-Gal-Gb4Cer => NORint. UDP-N-acetyl-D-galactosamine + IV4-alpha-Gal-Gb4Cer <=> UDP + NORint (R11379, EC 2.4.1.79). Catalysed by galactosylgalactosylglucosylceramide beta-D-acetylgalactosaminyltransferase: B3GALNT1.
* NORint => NOR2 antigen. UDP-D-galactose + NORint <=> UDP + NOR2 antigen (R11377, EC 2.4.1.228). Catalysed by lactosylceramide 4-alpha-galactosyltransferase: A4GALT.

Name of this pathway: Glycosphingolipid biosynthesis - globo and isoglobo series - Cebus imitator (Panamanian white-faced capuchin)
KEGG pathway cimi00603
Class: Metabolism > Glycan biosynthesis and metabolism

Modules complete in this genome:
* Glycosphingolipid biosynthesis, globo-series, LacCer => Gb4Cer (M00068)
